Arginine and proline metabolism in Campylobacter iguaniorum 1485E
Subsystem of EMBL GEMs Campylobacter iguaniorum 1485E, a genome-scale metabolic model of Campylobacter iguaniorum 1485E. It holds 17 reactions and 15 genes.
The model file names no subsystems; reactions are grouped by the subsystem or pathway that their identifiers have in BiGG, VMH, KEGG or MetaCyc, so a group may be only a fragment of its pathway.

reaction | equation | compartment | EC | gene rule | PMID
Acetylornithine deacetylase | N2-Acetyl-L-ornithine + H2O -> Acetate + Ornithine | cytosol | 3.5.1.16 | - | -
Ornithine carbamoyltransferase | Carbamoyl phosphate + Ornithine <-> L-Citrulline + H+ + Phosphate | cytosol | 2.1.3.3 | WP_038455157.1 | -
Argininosuccinate synthase | L-Aspartate + ATP + L-Citrulline -> AMP + N(omega)-(L-Arginino)succinate + H+ + Diphosphate | cytosol | 6.3.4.5 | WP_038453135.1 or WP_038454035.1 | -
Argininosuccinate lyase | N(omega)-(L-Arginino)succinate <-> L-Arginine + Fumarate | cytosol | 4.3.2.1 | WP_038454811.1 | -
Arginine decarboxylase | L-Arginine + H+ -> Agmatine + CO2 | cytosol | 4.1.1.19 | WP_038454068.1 | -
Ornithine transaminase | 2-Oxoglutarate + Ornithine -> L-Glutamate + L-Glutamate 5-semialdehyde | cytosol | 2.6.1.13 | WP_038454425.1 | -
L-glutamate 5-semialdehyde dehydratase (spontaneous) | L-Glutamate 5-semialdehyde -> 1-Pyrroline-5-carboxylate + H+ + H2O | cytosol | - | none (spontaneous) | -
Pyrroline-5-carboxylate reductase | 1-Pyrroline-5-carboxylate + 2 H+ + NADPH -> NADP+ + L-Proline | cytosol | 1.5.1.2 | - | -
N-acetylglutamate synthase | Acetyl-CoA + L-Glutamate -> N-Acetyl-L-glutamate + CoA + H+ | cytosol | 2.3.1.1 | WP_038454161.1 or WP_038454663.1 | -
Acetylglutamate kinase | N-Acetyl-L-glutamate + ATP -> N-Acetyl-L-glutamyl 5-phosphate + ADP | cytosol | 2.7.2.8 | WP_081867144.1 | -
N-acetyl-g-glutamyl-phosphate reductase | N-Acetyl-L-glutamate 5-semialdehyde + NADP+ + Phosphate <-> N-Acetyl-L-glutamyl 5-phosphate + H+ + NADPH | cytosol | 1.2.1.38 | WP_038453038.1 | -
Acetylornithine transaminase | N2-Acetyl-L-ornithine + 2-Oxoglutarate <-> N-Acetyl-L-glutamate 5-semialdehyde + L-Glutamate | cytosol | 2.6.1.11 | WP_038454425.1 | -
Glutamate 5-kinase | ATP + L-Glutamate -> ADP + L-Glutamate 5-phosphate | cytosol | 2.7.2.11 | WP_038455082.1 | -
Glutamate-5-semialdehyde dehydrogenase | L-Glutamate 5-phosphate + H+ + NADPH -> L-Glutamate 5-semialdehyde + NADP+ + Phosphate | cytosol | 1.2.1.41 | WP_038454004.1 | -
Carbamoyl-phosphate synthase (glutamine-hydrolysing) | 2 ATP + L-Glutamine + H2O + Bicarbonate -> 2 ADP + Carbamoyl phosphate + L-Glutamate + 2 H+ + Phosphate | cytosol | 6.3.5.5 | WP_038453015.1 and WP_038453231.1 | -
Glutathionylspermidine amidase | Glutathionylspermidine + H2O -> Reduced glutathione + Spermidine | cytosol | 3.5.1.-, 3.5.1.78 | WP_081867154.1 | -
Glutathionylspermidine synthetase | ATP + Reduced glutathione + Spermidine -> ADP + Glutathionylspermidine + H+ + Phosphate | cytosol | 6.3.1.8, 6.3.1.9 | WP_081867154.1 | -